# Valine, leucine and isoleucine biosynthesis - Acholeplasma laidlawii
KEGG pathway acl00290
Organism: Acholeplasma laidlawii (Prokaryotes > Bacteria > Mycoplasmatota > Acholeplasma)
Genes are placed on KEGG's reference pathway by orthology. The organism may not use every step.
Class: Metabolism > Amino acid metabolism

Reactions
3-Methyl-2-oxobutanoic acid => L-Valine. L-Valine + 2-Oxoglutarate <=> 3-Methyl-2-oxobutanoic acid + L-Glutamate (R01214, EC 2.6.1.42). Catalysed by branched-chain amino acid aminotransferase: ilvE (ACL_1151).
(S)-3-Methyl-2-oxopentanoic acid => L-Isoleucine. L-Isoleucine + 2-Oxoglutarate <=> (S)-3-Methyl-2-oxopentanoic acid + L-Glutamate (R02199, EC 2.6.1.42). Catalysed by branched-chain amino acid aminotransferase: ilvE.
L-Leucine <=> 4-Methyl-2-oxopentanoate. L-Leucine + 2-Oxoglutarate <=> 4-Methyl-2-oxopentanoate + L-Glutamate (R01090, EC 2.6.1.42). Catalysed by branched-chain amino acid aminotransferase: ilvE.
